7-cyano-7-deazaguanine biosynthesis in Alicyclobacillus acidocaldarius subsp. acidocaldarius DSM 446

Class: Purine metabolism. Proteins placed by automatic annotation (unreviewed entries).

Member: 6-carboxytetrahydropterin synthase (EC 4.1.2.50). Genes: Aaci_1949 (C8WXZ9)
  7,8-dihydroneopterin 3'-triphosphate + H2O = 6-carboxy-5,6,7,8-tetrahydropterin + triphosphate + acetaldehyde + 2 H(+) [RHEA:27966]
Member: 7-carboxy-7-deazaguanine synthase (EC 4.3.99.3). Genes: queE (Aaci_1950, C8WY00)
  6-carboxy-5,6,7,8-tetrahydropterin + H(+) = 7-carboxy-7-carbaguanine + NH4(+) [RHEA:27974]
Member: 7-cyano-7-deazaguanine synthase (EC 6.3.4.20). Genes: queC (Aaci_2372, C8WRW8)
  7-carboxy-7-carbaguanine + NH4(+) + 2 ATP = 7-cyano-7-carbaguanine + 2 AMP + 2 diphosphate + 2 H(+) [RHEA:27982]
